# DNA replication - Scyliorhinus canicula (smaller spotted catshark)
KEGG pathway scau03030
Organism: Scyliorhinus canicula (smaller spotted catshark) (Eukaryotes > Animals > other Vertebrates > Cartilaginous fishes)
Projected from a reference pathway through KEGG orthologs, so not all of it need apply to this organism.
Class: Genetic Information Processing > Replication and repair

[Genes]
- mcm5 (119956429): DNA replication licensing factor MCM5 [K02209; EC 5.6.2.3]
- mcm7 (119958291): DNA replication licensing factor MCM7 [K02210; EC 5.6.2.3]
- mcm4 (119972499): DNA replication licensing factor MCM4 [K02212; EC 5.6.2.3]
- pola1 (119969058): DNA polymerase alpha subunit A [K02320; EC 2.7.7.7]
- pola2 (119958989): DNA polymerase alpha subunit B [K02321]
- pole (119952872): DNA polymerase epsilon subunit 1 [K02324; EC 2.7.7.7]
- pole2 (119952866): DNA polymerase epsilon subunit 2 [K02325; EC 2.7.7.7]
- pole3 (119955780): DNA polymerase epsilon subunit 3 [K02326; EC 2.7.7.7]
- pold1 (119956356): DNA polymerase delta subunit 1 [K02327; EC 2.7.7.7]
- pold2 (119957360): DNA polymerase delta subunit 2 [K02328]
- mcm2 (119973742): DNA replication licensing factor MCM2 [K02540; EC 5.6.2.3]
- mcm3 (119976769): DNA replication licensing factor MCM3 [K02541; EC 5.6.2.3]
- 119962072: DNA replication licensing factor MCM6 [K02542; EC 5.6.2.3]
- prim1 (119958208): DNA primase small subunit [K02684; EC 2.7.7.102]
- prim2 (119967966): DNA primase large subunit [K02685]
- ssbp1 (119964251): single-strand DNA-binding protein [K03111]
- rnaseh1 (119967600): ribonuclease HI [K03469; EC 3.1.26.4]
- pold3 (119977435): DNA polymerase delta subunit 3 [K03504]
- pole4 (119953053): DNA polymerase epsilon subunit 4 [K03506; EC 2.7.7.7]
- 119965723: flap endonuclease 1-like [K04799; EC 3.1.-.-]
- 119957470: proliferating cell nuclear antigen [K04802]
- rpa1 (119975089): replication factor A1 [K07466]
- rpa3 (119966194): replication factor A3 [K10740]
- 119979515: DNA replication ATP-dependent helicase/nuclease Dna2 [K10742; EC 5.6.2.3, 3.1.-.-]
- rnaseh2a (119957100): ribonuclease H2 subunit A [K10743; EC 3.1.26.4]
- rnaseh2b (119969243): ribonuclease H2 subunit B [K10744]
- rfc1 (119962980): replication factor C subunit 1 [K10754]
- rfc2 (119974621): replication factor C subunit 2/4 [K10755]
- rfc4 (119976046): replication factor C subunit 2/4 [K10755]
- rfc5 (119962875): replication factor C subunit 3/5 [K10756]
- rfc3 (119977315): replication factor C subunit 3/5 [K10756]
